Organism: Mus musculus (translated from human by orthology)
Evidence: text mining, prediction, high-throughput screens or automatic expansion of pathway diagrams; not curated as such by hand

Text-mined or predicted regulation:
Sp1 induces transcription of [this gene product] [ExTRI; PMID 15175554]
Tp53 (Cellular tumor antigen p53) induces transcription of [this gene product] [ExTRI; PMID 23867003]
Transcription factors without a cited paper, each regulates transcription of [this gene product]: Cebpa, Ctcf, Egr1, Esr1, Fos, Foxa1, Gata3, Hnf4a, Tfap2c [PAZAR, DoRothEA confidence D]; Ets1, Gata2 [ARACNe-GTEx, PAZAR, DoRothEA confidence D]; Hoxa9, Rfx1 [ReMap, DoRothEA confidence D]

Target: Nlrp1a
Identifier: Q2LKU9
Protein name: NACHT, LRR and PYD domains-containing protein 1a